AGORA2 Brachybacterium paraconglomeratum LC44: Histidine metabolism
Organism: Brachybacterium paraconglomeratum LC44
17 reactions and 20 genes.

1. ATP phosphoribosyltransferase (ATPPRT), EC 2.4.2.17
   ATP + 5-Phospho-alpha-D-ribose 1-diphosphate → Diphosphate + 1-(5-Phosphoribosyl)-ATP  (cytosol)
   Genes: 1064537.3.2506_1.peg

2. phosphoribosyl-ATP pyrophosphatase (PRATPP), EC 3.6.1.31
   H2O + 1-(5-Phosphoribosyl)-ATP → H+ + Diphosphate + 1-(5-Phosphoribosyl)-AMP  (cytosol)
   Genes: 1064537.3.2507_4.peg

3. phosphoribosyl-AMP cyclohydrolase (PRAMPC), EC 3.5.4.19
   H2O + 1-(5-Phosphoribosyl)-AMP → 1-(5-Phosphoribosyl)-5-[(5-phosphoribosylamino)methylideneamino]imidazole-4-carboxamide  (cytosol)
   Genes: 1064537.3.1561_5.peg

4. 1-(5-phosphoribosyl)-5-[(5-phosphoribosylamino)methylideneamino)imidazole-4-carboxamide isomerase (PRMICI), EC 5.3.1.16
   1-(5-Phosphoribosyl)-5-[(5-phosphoribosylamino)methylideneamino]imidazole-4-carboxamide ⇌ 5-[(5-phospho-1-deoxyribulos-1-ylamino)methylideneamino]-1-(5-phosphoribosyl)imidazole-4-carboxamide  (cytosol)
   Genes: 1064537.3.1045_6.peg

5. Imidazole-glycerol-3-phosphate synthase (IG3PS), EC 2.4.2.-
   L-glutamine + 5-[(5-phospho-1-deoxyribulos-1-ylamino)methylideneamino]-1-(5-phosphoribosyl)imidazole-4-carboxamide → 5-Amino-1-(5-Phospho-D-ribosyl)imidazole-4-carboxamide + D-erythro-1-(Imidazol-4-yl)glycerol 3-phosphate + L-glutamate + H+  (cytosol)
   Genes: 1064537.3.1047_7.peg

6. imidazoleglycerol-phosphate dehydratase (IGPDH), EC 4.2.1.19
   D-erythro-1-(Imidazol-4-yl)glycerol 3-phosphate → H2O + 3-(Imidazol-4-yl)-2-oxopropyl phosphate  (cytosol)
   Genes: 1064537.3.1049_8.peg

7. Histidinol-phosphate aminotransferase (EC 2.6.1.9) (HSTPTr)
   2-Oxoglutarate + L-Histidinol phosphate ⇌ L-glutamate + 3-(Imidazol-4-yl)-2-oxopropyl phosphate  (cytosol)
   Genes: 1064537.3.1050_9.peg

8. histidinol-phosphatase (HISTP), EC 3.1.3.15
   H2O + L-Histidinol phosphate → L-Histidinol + phosphate  (cytosol)
   Genes: 1064537.3.1748_11.peg or 1064537.3.512_12.peg

9. histidinol dehydrogenase (HISTD), EC 1.1.1.23
   H2O + L-Histidinol + 2 NAD+ → 3 H+ + L-histidine + 2 NADH  (cytosol)
   Genes: 1064537.3.1052_15.peg

10. Histidase (HISD), EC 4.3.1.3
   L-histidine → Ammonium + Urocanate  (cytosol)
   Genes: g.23654.CDS.2940

11. Urocanase (URCN), EC 4.2.1.49
   H2O + Urocanate → 4-Imidazolone-5-propanoate  (cytosol)
   Genes: g.23654.CDS.3163

12. Imidazolonepropionase (IZPN), EC 3.5.2.7
   4-Imidazolone-5-propanoate + H2O → N-Formimidoyl-L-glutamate + H+  (cytosol)
   Genes: g.23654.CDS.2989

13. formimidoylglutamase (FGLU), EC 3.5.3.8
   N-Formimidoyl-L-glutamate + H2O + H+ → Formamide + L-glutamate  (cytosol)
   Genes: g.23654.CDS.3423 or g.23654.CDS.1658

14. Histidine Decarboxylase (HISDC), EC 4.1.1.22, 4.1.1.28
   H+ + L-histidine → CO2 + Histamine  (cytosol)
   Genes: g.23654.CDS.1930

15. L-histidinol:NAD+ oxidoreductase (HISTDOX)
   L-Histidinol + NAD+ ⇌ H+ + L-Histidinal + NADH  (cytosol)
   Genes: g.23654.CDS.1659 or g.23654.CDS.1659

16. L-histidinal:NAD+ oxidoreductase (HISTLOX)
   H2O + L-Histidinal + NAD+ → 2 H+ + L-histidine + NADH  (cytosol)
   Genes: g.23654.CDS.1659 or g.23654.CDS.1659

17. Imidazole Acetaldeyde Dehydrogenase (IMACTD), EC 1.2.1.3
   H2O + imidazole-4-acetaldehyde + NAD+ → 2 H+ + imidazol-4-ylacetate + NADH  (cytosol)
   Genes: g.23654.CDS.706 or g.23654.CDS.1885 or g.23654.CDS.3386

Genes: 1064537.3.2506_1.peg, g.23654.CDS.3423, g.23654.CDS.1658, g.23654.CDS.2940, g.23654.CDS.1930, 1064537.3.1052_15.peg, g.23654.CDS.1659, 1064537.3.1748_11.peg, 1064537.3.512_12.peg, 1064537.3.1050_9.peg, 1064537.3.1047_7.peg, 1064537.3.1049_8.peg, g.23654.CDS.706, g.23654.CDS.1885, g.23654.CDS.3386, g.23654.CDS.2989, 1064537.3.1561_5.peg, 1064537.3.2507_4.peg, 1064537.3.1045_6.peg, g.23654.CDS.3163